A KEGG organism pathway
Organism: Streptococcus gwangjuensis (Prokaryotes > Bacteria > Bacilli > Streptococcus)
Projected from a reference pathway through KEGG orthologs, so not all of it need apply to this organism.

## Reactions
* 1-Acyl-sn-glycerol 3-phosphate => Phosphatidate. Phosphatidate + CoA <=> 1-Acyl-sn-glycerol 3-phosphate + Acyl-CoA (R02241, EC 2.3.1.51). Catalysed by 1-acyl-sn-glycerol-3-phosphate acyltransferase: D7D53_06025.
* Glycerol => sn-Glycerol 3-phosphate. ATP + Glycerol <=> ADP + sn-Glycerol 3-phosphate (R00847, EC 2.7.1.30). Catalysed by glycerol kinase: glpK (D7D53_09370).
* Acyl phosphate + sn-Glycerol 3-phosphate => 1-Acyl-sn-glycerol 3-phosphate. Acyl phosphate + sn-Glycerol 3-phosphate <=> 1-Acyl-sn-glycerol 3-phosphate + Orthophosphate (R12241, EC 2.3.1.275). Catalysed by acyl phosphate:glycerol-3-phosphate acyltransferase: plsY (D7D53_02810).
* Diglucosyldiacylglycerol => Glycerophosphoglycoglycerolipid. Phosphatidylglycerol + Diglucosyldiacylglycerol <=> 1,2-Diacyl-sn-glycerol + Glycerophosphoglycoglycerolipid (R05081, EC 2.7.8.20). Catalysed by lipoteichoic acid synthase: D7D53_05300.
* 1,2-Diacyl-sn-glycerol => 1,2-Diacyl-3-alpha-D-glucosyl-sn-glycerol. UDP-glucose + 1,2-Diacyl-sn-glycerol <=> UDP + 1,2-Diacyl-3-alpha-D-glucosyl-sn-glycerol (R10850, EC 2.4.1.337). Catalysed by 1,2-diacylglycerol 3-alpha-glucosyltransferase: D7D53_03460.
* alpha-Kojibiosyldiacylglycerol => Glycerophosphoglycoglycerolipid. Phosphatidylglycerol + alpha-Kojibiosyldiacylglycerol <=> 1,2-Diacyl-sn-glycerol + Glycerophosphoglycoglycerolipid (R10849, EC 2.7.8.20). Catalysed by lipoteichoic acid synthase: D7D53_05300.
* Acyl-[acyl-carrier protein] => Acyl phosphate. Acyl-[acyl-carrier protein] + Orthophosphate <=> Acyl phosphate + Acyl-carrier protein (R12240, EC 2.3.1.274). Catalysed by phosphate acyltransferase: plsX (D7D53_08895).

The pathway described above: Glycerolipid metabolism - Streptococcus gwangjuensis
KEGG pathway sgw00561
Class: Metabolism > Lipid metabolism
